One subsystem of EMBL GEMs Pseudobacteroides cellulosolvens ATCC 35603 DSM 2933, a genome-scale metabolic model of Pseudobacteroides cellulosolvens ATCC 35603 DSM 2933: 8 reactions and 2 genes.
The model file names no subsystems; reactions are grouped by the subsystem or pathway that their identifiers have in BiGG, VMH, KEGG or MetaCyc, so a group may be only a fragment of its pathway.

1. 3-methylbutanoic acid transport via diffusion (extracellular to periplasm)
   3-Methylbutanoic acid [extracellular space] <=> 3-Methylbutanoic acid [periplasm]
   Genes: WP_036943971.1 or WP_050753615.1

2. Arsenate transporter (extracellular to periplasm)
   Arsenate [extracellular space] <=> Arsenate [periplasm]
   Genes: WP_036943971.1 or WP_050753615.1

3. Catechol transport via diffusion  extracellular to periplasm
   Catechol [extracellular space] <=> Catechol [periplasm]

4. Cromate transport via diffusion (extracellular to periplasm)
   Chromate [extracellular space] <=> Chromate [periplasm]
   Genes: WP_036943971.1 or WP_050753615.1

5. Guanine transport via diffusion (extracellular to periplasm)
   Guanine [extracellular space] <=> Guanine [periplasm]
   Genes: WP_036943971.1 or WP_050753615.1

6. 4-hydroxyphenylacetate transport via diffusion (extracellular to periplasm)
   4-Hydroxyphenylacetate [extracellular space] <=> 4-Hydroxyphenylacetate [periplasm]

7. Nitrogen exchange, diffusion (extra-organism to periplasm)
   Nitrogen [extracellular space] <=> Nitrogen [periplasm]
   Genes: WP_036943971.1 or WP_050753615.1

8. Toluene  outer membrane porin transport
   Toluene [extracellular space] <=> Toluene [periplasm]
   Genes: WP_036943971.1 or WP_050753615.1

Genes: WP_036943971.1, WP_050753615.1

Subsystem: Transport, Outer Membrane